A KEGG organism pathway
Organism: Exiguobacterium aurantiacum (Prokaryotes > Bacteria > Bacilli > Exiguobacterium)
Derived from the reference map by orthology, which does not show that the pathway is active here.

Reactions
* 5-Oxopentanoate <=> Glutarate. 5-Oxopentanoate + NAD+ + H2O <=> Glutarate + NADH + H+ (R02401, EC 1.2.1.20). Catalysed by succinate-semialdehyde dehydrogenase / glutarate-semialdehyde dehydrogenase: NMQ00_01660.
* [Dihydrolipoyllysine-residue succinyltransferase] S-glutaryldihydrolipoyllysine => Glutaryl-CoA. Glutaryl-CoA + Enzyme N6-(dihydrolipoyl)lysine <=> CoA + [Dihydrolipoyllysine-residue succinyltransferase] S-glutaryldihydrolipoyllysine (R02571, EC 2.3.1.61). Catalysed by 2-oxoglutarate dehydrogenase E2 component (dihydrolipoamide succinyltransferase): odhB (NMQ00_11395).
* Enzyme N6-(dihydrolipoyl)lysine => Enzyme N6-(lipoyl)lysine. Enzyme N6-(dihydrolipoyl)lysine + NAD+ <=> Enzyme N6-(lipoyl)lysine + NADH + H+ (R07618, EC 1.8.1.4). Catalysed by dihydrolipoyl dehydrogenase: lpdA (NMQ00_06635), lpdA (NMQ00_10130).
* 4-Trimethylammoniobutanal => 4-Trimethylammoniobutanoate. 4-Trimethylammoniobutanal + NAD+ + H2O <=> 4-Trimethylammoniobutanoate + NADH + H+ (R03283, EC 1.2.1.3). Catalysed by aldehyde dehydrogenase (NAD+): NMQ00_12565.

The pathway described above: Lysine degradation - Exiguobacterium aurantiacum
KEGG pathway eaur00310
Class: Metabolism > Amino acid metabolism
